One subsystem of EMBL GEMs Devosia lucknowensis L15, a genome-scale metabolic model of Devosia lucknowensis L15: 14 reactions and 6 genes.
The model file names no subsystems; reactions are grouped by the subsystem or pathway that their identifiers have in BiGG, VMH, KEGG or MetaCyc, so a group may be only a fragment of its pathway.

- D-Arabinose 5-phosphate + H2O + Phosphoenolpyruvate -> 3-Deoxy-D-manno-octulosonate 8-phosphate + Phosphate in the cytosol. 3-deoxy -D-manno-octulosonic -acid 8-phosphate synthase (EC 2.5.1.55), no gene assigned.
- H2O + 3-Deoxy-D-manno-octulosonate 8-phosphate -> 3-Deoxy-D-manno-2-octulosonate + Phosphate in the cytosol. 3-deoxy-manno-octulosonate-8-phosphatase (EC 3.1.3.45), no gene assigned.
- Undecaprenyl phosphate + UDPgalactose -> UMP + Undecaprenyl-diphosphate-galactose in the cytosol. Galactosyltransferase LPS O antigen biosynthesis, no gene assigned.
- DTDP-L-rhamnose + Undecaprenyl-diphosphate-galactose -> DTDP + H+ + Undecaprenyl-diphosphate-galactose-rhamnose in the cytosol. Rhamnosyl transferase LPS O antigen biosynthesis, no gene assigned.
- GDP-D-mannose + Undecaprenyl-diphosphate-galactose-rhamnose -> GDP + H+ + Undecaprenyl-diphosphate-galactose-rhamnose-mannose in the cytosol. Mannosyl transferase LPS O antigen biosynthesis, no gene assigned.
- Undecaprenyl-diphosphate-galactose-rhamnose-mannose + CDP-abequose -> CDP + H+ + Undecaprenyl diphosphate galactose-rhamnose-mannose-abequose in the cytosol. Abequosyl transferase LPS O antigen biosynthesis, no gene assigned.
- (R)-3-Hydroxytetradecanoyl-[acyl-carrier protein] + UDP-N-acetyl-D-glucosamine <-> Acyl carrier protein + UDP-3-O-(3-hydroxytetradecanoyl)-N-acetylglucosamine in the cytosol. UDP-N-acetylglucosamine acyltransferase (EC 2.3.1.129), encoded by WP_086469372.1 or (WP_046103861.1 and WP_086469372.1).
- H2O + UDP-3-O-(3-hydroxytetradecanoyl)-N-acetylglucosamine -> Acetate + UDP-3-O-(3-hydroxytetradecanoyl)-D-glucosamine in the cytosol. UDP-3-O-acetylglucosamine deacetylase (EC 3.5.1.108), encoded by WP_086470011.1.
- (R)-3-Hydroxytetradecanoyl-[acyl-carrier protein] + UDP-3-O-(3-hydroxytetradecanoyl)-D-glucosamine -> Acyl carrier protein + H+ + UDP-2,3-bis(3-hydroxytetradecanoyl)glucosamine in the cytosol. UDP-3-O-(3-hydroxymyristoyl)glucosamine acyltransferase (EC 2.3.1.191), encoded by WP_086469371.1.
- 2,3-Bis(3-hydroxytetradecanoyl)-beta-D-glucosaminyl 1-phosphate + UDP-2,3-bis(3-hydroxytetradecanoyl)glucosamine -> H+ + Lipid A Disaccharide + UDP in the cytosol. Lipid A disaccaride synthase (EC 2.4.1.182), encoded by WP_086469373.1.
- ATP + Lipid A Disaccharide -> ADP + H+ + 2,3,2'3'-Tetrakis(beta-hydroxymyristoyl)-D-glucosaminyl-1,6-beta-D-glucosamine 1,4'-bisphosphate in the cytosol. Tetraacyldisaccharide 4'kinase (EC 2.7.1.130), no gene assigned.
- CMP-3-deoxy-D-manno-octulosonate + 2,3,2'3'-Tetrakis(beta-hydroxymyristoyl)-D-glucosaminyl-1,6-beta-D-glucosamine 1,4'-bisphosphate -> CMP + H+ + KDO-lipid IV(A) in the cytosol. 3-deoxy-D-manno-octulosonic acid transferase (EC 2.4.99.12), no gene assigned.
- CMP-3-deoxy-D-manno-octulosonate + KDO-lipid IV(A) -> CMP + H+ + KDO(2)-lipid IV(A) in the cytosol. 3-deoxy-D-manno-octulosonic acid transferase (EC 2.4.99.13), no gene assigned.
- H2O + UDP-2,3-bis(3-hydroxytetradecanoyl)glucosamine -> 2 H+ + 2,3-Bis(3-hydroxytetradecanoyl)-beta-D-glucosaminyl 1-phosphate + UMP in the cytosol. UDP-sugar hydrolase (EC 3.6.1.54), encoded by WP_086469850.1.

Subsystem: Lipopolysaccharide Biosynthesis / Recycling